Pyrimidine catabolism in Bacillus farraginis DSM 16013
Subsystem of EMBL GEMs Bacillus farraginis DSM 16013, a genome-scale metabolic model of Bacillus farraginis DSM 16013. It holds 3 reactions and 3 genes.
The model file names no subsystems; reactions are grouped by the subsystem or pathway that their identifiers have in BiGG, VMH, KEGG or MetaCyc, so a group may be only a fragment of its pathway.

- 5,6-dihydrouracil + H2O -> H+ + N-Carbamoyl-beta-alanine in the cytosol. Dihydropyrimidinase (5,6-dihydrouracil) (EC 3.5.2.2), encoded by WP_058004541.1.
- 2 H+ + H2O + N-Carbamoyl-beta-alanine -> Beta-Alanine + CO2 + Ammonium in the cytosol. B-ureidopropionase (EC 3.5.1.6), encoded by WP_058003753.1.
- 5,6-dihydrouracil + NADP+ <-> H+ + NADPH + Uracil in the cytosol. Dihydrouracil dehydrogenase (NADP) (EC 1.3.1.2), encoded by WP_058003760.1.

Genes: WP_058004541.1, WP_058003760.1, WP_058003753.1